Target: A0A0U1RS29
Organism: Rattus norvegicus (translated from human by orthology)
Evidence: text mining, prediction, high-throughput screens or automatic expansion of pathway diagrams; not curated as such by hand
Identifier: A0A0U1RS29

Text-mined or predicted regulation:
Transcription factors without a cited paper, each regulates transcription of A0A0U1RS29: A0A8I5ZRK7, A0A8I6AE94, Foxj2, Thap1 [ReMap, DoRothEA confidence D]; A6KC47, Ets1, Hnf4a [PAZAR, DoRothEA confidence D]; Esr1, Spi1 [HOCOMOCO, JASPAR, PAZAR, DoRothEA confidence C]; Myc [RegNetwork, TRED, DoRothEA confidence D]